# Fructose and mannose metabolism - Cellulomonas shaoxiangyii
KEGG pathway celz00051
Organism: Cellulomonas shaoxiangyii (Prokaryotes > Bacteria > Actinomycetota > Cellulomonas)
Genes are placed on KEGG's reference pathway by orthology. The organism may not use every step.
Class: Metabolism > Carbohydrate metabolism

GDP-Man biosynthesis, Fru-6P => GDP-Man (module M01000, complete in this genome):
1. D-Fructose 6-phosphate <=> D-Mannose 6-phosphate. D-Mannose 6-phosphate <=> D-Fructose 6-phosphate (R00772, EC 5.3.1.8). Catalysed by mannose-6-phosphate isomerase: manA (E5225_05860).
2. D-Mannose 6-phosphate <=> D-Mannose 1-phosphate (R01818, EC 5.4.2.8). Catalysed by phosphomannomutase: E5225_05905, E5225_12895.
3. D-Mannose 1-phosphate => GDP-mannose. GTP + D-Mannose 1-phosphate <=> Diphosphate + GDP-mannose (R00885, EC 2.7.7.13). Catalysed by mannose-1-phosphate guanylyltransferase: E5225_12955.

Further reactions:
* D-Fructose => D-Fructose 6-phosphate. ATP + D-Fructose <=> ADP + D-Fructose 6-phosphate (R00760, EC 2.7.1.4). Catalysed by fructokinase: E5225_13175.
* D-Fructose 6-phosphate => D-Fructose 1,6-bisphosphate. ATP + D-Fructose 6-phosphate <=> ADP + D-Fructose 1,6-bisphosphate (R00756, EC 2.7.1.11). Catalysed by ATP-dependent phosphofructokinase / diphosphate-dependent phosphofructokinase: E5225_07900, E5225_16670.
* D-Fructose 6-phosphate <=> D-Fructose 1,6-bisphosphate. Diphosphate + D-Fructose 6-phosphate <=> Orthophosphate + D-Fructose 1,6-bisphosphate (R00764, EC 2.7.1.90). Catalysed by diphosphate-dependent phosphofructokinase: E5225_07425; ATP-dependent phosphofructokinase / diphosphate-dependent phosphofructokinase: E5225_07900, E5225_16670.
* D-Fructose 1,6-bisphosphate <=> D-Glyceraldehyde 3-phosphate. D-Fructose 1,6-bisphosphate <=> Glycerone phosphate + D-Glyceraldehyde 3-phosphate (R01068, EC 4.1.2.13). Catalysed by fructose-bisphosphate aldolase, class II: fbaA (E5225_02605).
* D-Glyceraldehyde 3-phosphate <=> Glycerone phosphate (R01015, EC 5.3.1.1). Catalysed by triosephosphate isomerase (TIM): E5225_07995.
* D-Fructose 1-phosphate <=> Glycerone phosphate + D-Glyceraldehyde (R02568, EC 4.1.2.13). Catalysed by fructose-bisphosphate aldolase, class II: fbaA.
* D-Fructose 1-phosphate => D-Fructose 1,6-bisphosphate. ATP + D-Fructose 1-phosphate <=> ADP + D-Fructose 1,6-bisphosphate (R13203, EC 2.7.1.56). Catalysed by 1-phosphofructokinase: pfkB (E5225_04745).
* D-Fructose => D-Fructose 1-phosphate. Protein N(pi)-phospho-L-histidine + D-Fructose <=> Protein histidine + D-Fructose 1-phosphate (R03232, EC 2.7.1.202). Catalysed by fructose PTS system EIIA component: E5225_04750; fructose PTS system EIIBC or EIIC component: E5225_04755.
* 1,4-beta-D-Mannan => D-Mannose. 1,4-beta-D-Mannan + (n-1) H2O <=> n D-Mannose (R01332, EC 3.2.1.78). Catalysed by mannan endo-1,4-beta-mannosidase: E5225_03685, E5225_03825.
* L-Rhamnose <=> L-Rhamnulose (R02437, EC 5.3.1.14). Catalysed by L-rhamnose isomerase / sugar isomerase: rhaI (E5225_02285).
* L-Rhamnulose => L-Rhamnulose 1-phosphate. ATP + L-Rhamnulose <=> ADP + L-Rhamnulose 1-phosphate (R03014, EC 2.7.1.5). Catalysed by rhamnulokinase: E5225_02295.
* alpha-D-Glucose <=> D-Fructose (R00878, EC 5.3.1.5). Catalysed by xylose isomerase: E5225_14620.
* D-Sorbitol => alpha-D-Glucose. D-Sorbitol + Oxygen <=> alpha-D-Glucose + Hydrogen peroxide (R11620, EC 1.1.3.41). Catalysed by alditol oxidase: E5225_13340.
* D-Allose 6-phosphate <=> D-Allulose 6-phosphate (R09030, EC 5.3.1.6). Catalysed by ribose 5-phosphate isomerase B: E5225_16140, E5225_11265.
* L-Fucose => L-Fucono-1,5-lactone. L-Fucose + NAD+ <=> L-Fucono-1,5-lactone + NADH + H+ (R08926, EC 1.1.1.122). Catalysed by D-threo-aldose 1-dehydrogenase: E5225_16600.
* L-Fucono-1,5-lactone => L-Fuconate. L-Fucono-1,5-lactone + H2O <=> L-Fuconate (R10689, EC 3.1.1.120). Catalysed by L-fucono-1,5-lactonase: E5225_02435.
* D-Mannitol 1-phosphate <=> Mannitol. D-Mannitol 1-phosphate + H2O <=> Mannitol + Orthophosphate (R02167, EC 3.1.3.22). Catalysed by mannitol-1-/sugar-/sorbitol-6-phosphatase: E5225_16735.

Modules complete in this genome:
* GDP-Man biosynthesis, Fru-6P => GDP-Man (M01000)
